MapMan bin: Protein homeostasis > proteolysis > serine-type peptidase activities > mitochondrion Clp-type protease complex
Species: Oryza sativa Kitaake
Database: MapMan bin assignment (PLAZA 5.0)
Identifier: 19.4.2.8
Parent bin: Protein homeostasis > proteolysis > serine-type peptidase activities
Child terms with annotated genes: Protein homeostasis > proteolysis > serine-type peptidase activities > mitochondrion Clp-type protease complex > proteolytic component ClpP2 (1); Protein homeostasis > proteolysis > serine-type peptidase activities > mitochondrion Clp-type protease complex > chaperone component ClpX (4)

Protein homeostasis > proteolysis > serine-type peptidase activities > mitochondrion Clp-type protease complex > proteolytic component ClpP2 (1):
OsKitaake06g025100

Protein homeostasis > proteolysis > serine-type peptidase activities > mitochondrion Clp-type protease complex > chaperone component ClpX (4):
- OsKitaake02g131000
- OsKitaake01g427300
- OsKitaake05g239000
- OsKitaake02g212100
